Organism: Gallus gallus

Inferred computationally, by protein orthology, from the curated human pathway; names of forms and residue numbers follow that pathway's proteins.

Steps, following the curated links (steps without a link are placed after those that make their inputs):

Step 1: ACSS3 ligates CoA to CH3COO-
Equation: CH3COO- + ATP + CoA => Ac-CoA + PPi + AMP
Compartment: mitochondrial matrix
Catalysed by: ACSS3, acetyl-CoA synthetase activity (EC 6.2.1.1)
Where:
  CH3COO- = acetate
  CoA = coenzyme A(4-)
  Ac-CoA = acetyl-CoA(4-)
PMID: 17762044
Next: step 2

Step 2: 2 acetyl-CoA <=> acetoacetyl-CoA + CoA
Equation: 2 Ac-CoA => ACA-CoA + CoA
Compartment: mitochondrial matrix
Catalysed by: ACAT1 tetramer, acetyl-CoA C-acetyltransferase activity (EC 2.3.1.9)
Where:
  ACA-CoA = acetoacetyl-CoA(4-)
  ACAT1 tetramer = complex of 4 ACAT1(35-427)
PMID: 3709573
Next: step 3

Step 3: acetoacetyl-CoA+acetyl-CoA => HMG-CoA + CoASH
Equation: ACA-CoA + Ac-CoA => HMG CoA + CoA
Compartment: mitochondrial matrix
Catalysed by: HMGCS2, hydroxymethylglutaryl-CoA synthase activity (EC 2.3.3.10)
Where:
  HMG CoA = (3S)-3-hydroxy-3-methylglutaryl-CoA
PMID: 11479731
Next: step 4

Step 4: HMG CoA => acetoacetic acid + acetyl CoA
Equation: HMG CoA => Ac-CoA + ACA
Compartment: mitochondrial matrix
Catalysed by: HMGCL dimer, hydroxymethylglutaryl-CoA lyase activity (EC 4.1.3.4)
Where:
  ACA = acetoacetic acid
  HMGCL dimer = complex of 2 HMGCL
PMID: 8440722
Next: step 5

Step 5: Reduction of Acetoacetate to beta-Hydroxybutyrate
Equation: NADH + ACA + H+ => NAD + bHBA
Compartment: mitochondrial matrix
Catalysed by: BDH1 tetramer, 3-hydroxybutyrate dehydrogenase activity (EC 1.1.1.30)
Where:
  bHBA = (R)-3-hydroxybutyric acid
  BDH1 tetramer = complex of 4 BDH1A
PMID: 1639787

Step 6: BDH2 dehydrogenates 3HBA
Equation: NAD + 3HBA => ACA + NADH + H+
Compartment: cytosol
Catalysed by: BDH2 tetramer, 3-hydroxybutyrate dehydrogenase activity (EC 1.1.1.30)
Where:
  3HBA = (R)-3-hydroxybutyrate
  BDH2 tetramer = complex of 4 BDH2
PMID: 16380372
Next: step 7

Step 7: AACS ligates CoA-SH to ACA, forming ACA-CoA
Equation: ACA + ATP + CoA-SH => ACA-CoA + PPi + AMP
Compartment: cytosol
Catalysed by: AACS, acetoacetate-CoA ligase activity (EC 6.2.1.16)
Where:
  CoA-SH = coenzyme A(4-)
PMID: 12623130, 7061490, 20102333, 23396451

Step 8: HMGCLL1:Mg2+ cleaves bHMG-CoA to Ac-CoA and ACA
Equation: HMG-CoA => ACA + Ac-CoA
Compartment: cytosol
Catalysed by: HMGCLL1:Mg2+, hydroxymethylglutaryl-CoA lyase activity (EC 4.1.3.4)
Where:
  HMG-CoA = (3S)-3-hydroxy-3-methylglutaryl-CoA(5-)
  HMGCLL1:Mg2+ = complex of HMGCLL1, Mg2+
PMID: 22865860, 22847177

Genes (8): AACS, ACAT1, ACSS3, BDH1A, BDH2, HMGCL, HMGCLL1, HMGCS2

These steps make up the pathway: Synthesis of Ketone Bodies
Reactome R-GGA-77111; GO: ketone body biosynthetic process (GO:0046951)

Parent pathway: Ketone body metabolism

PMID: 21479626